MapMan bin: Protein homeostasis > ubiquitin-proteasome system > N-degron pathways > Arg/N-degron pathway > N-terminal modification > Nt-asparagine amidase (NTAN)
Species: Spirodela polyrhiza
Database: MapMan bin assignment (MapMan store resource 545)
Identifier: 19.2.1.2.1.4
Parent bin: Protein homeostasis > ubiquitin-proteasome system > N-degron pathways > Arg/N-degron pathway > N-terminal modification

Genes assigned to this bin (1):
- spipo0g0076500
